Na+-translocating NADH dehydrogenase in Deferribacter desulfuricans SSM1

Genome GCF_000010985.1 (Deferribacterota); 6 of 7 orthologous groups present.

- NqrA, Na+-transporting NADH:ubiquinone oxidoreductase, subunit NqrA (COG1726; EC 7.2.1.1): DEFDS_RS09680 (WP_013008614.1, 439 aa)
  a ubiquinone + n Na(+)(in) + NADH + H(+) = a ubiquinol + n Na(+)(out) + NAD(+)
- NqrB, Na+-transporting NADH:ubiquinone oxidoreductase, subunit NqrB (COG1805; EC 7.2.1.1): DEFDS_RS09675 (WP_013008613.1, 398 aa)
  a ubiquinone + n Na(+)(in) + NADH + H(+) = a ubiquinol + n Na(+)(out) + NAD(+)
- NqrC, Na+-transporting NADH:ubiquinone oxidoreductase, subunit NqrC (COG2869; EC 7.2.1.1): DEFDS_RS09670 (WP_013008612.1, 255 aa)
  a ubiquinone + n Na(+)(in) + NADH + H(+) = a ubiquinol + n Na(+)(out) + NAD(+)
- NqrD, Na+-transporting NADH:ubiquinone oxidoreductase, subunit NqrD (COG1347; EC 7.2.1.1): DEFDS_RS09665 (WP_013008611.1, 204 aa)
  a ubiquinone + n Na(+)(in) + NADH + H(+) = a ubiquinol + n Na(+)(out) + NAD(+)
- NqrE, Na+-transporting NADH:ubiquinone oxidoreductase, subunit NqrE (COG2209; EC 7.2.1.1): DEFDS_RS09660 (WP_041223723.1, 203 aa)
  a ubiquinone + n Na(+)(in) + NADH + H(+) = a ubiquinol + n Na(+)(out) + NAD(+)
- NqrF, Na+-transporting NADH:ubiquinone oxidoreductase, subunit NqrF (COG2871; EC 7.2.1.1): DEFDS_RS09655 (WP_013008609.1, 407 aa), DEFDS_RS10215 (WP_013008720.1, 511 aa)
  a ubiquinone + n Na(+)(in) + NADH + H(+) = a ubiquinol + n Na(+)(out) + NAD(+)
Not found in this genome: NqrM (COG2991)
